Heme A biosynthesis in Salisediminibacterium beveridgei

Class: Porphyrin-containing compound metabolism. Proteins placed by automatic annotation (unreviewed entries).

Sub-pathway: heme A from heme O
Step 1 of 1: heme a synthase (EC 1.17.99.9). Genes: ctaA (BBEV_1942, A0A1D7QWB4)
  Fe(II)-heme o + 2 A + H2O = Fe(II)-heme a + 2 AH2 [RHEA:63388]
